Dimethylallyl diphosphate biosynthesis in Pseudomonas mangiferae

Class: Isoprenoid biosynthesis. Proteins placed by automatic annotation (unreviewed entries).

Sub-pathway: dimethylallyl diphosphate from (2E)-4-hydroxy-3-methylbutenyl diphosphate
Step 1 of 1: 4-hydroxy-3-methylbut-2-enyl diphosphate reductase (EC 1.17.7.4). Genes: ispH (FM069_02775, A0A553H304)
  isopentenyl diphosphate + 2 oxidized [2Fe-2S]-[ferredoxin] + H2O = (2E)-4-hydroxy-3-methylbut-2-enyl diphosphate + 2 reduced [2Fe-2S]-[ferredoxin] + 2 H(+) [RHEA:24488]
  dimethylallyl diphosphate + 2 oxidized [2Fe-2S]-[ferredoxin] + H2O = (2E)-4-hydroxy-3-methylbut-2-enyl diphosphate + 2 reduced [2Fe-2S]-[ferredoxin] + 2 H(+) [RHEA:24825]
